Organism: Fulvimonas soli. Proteins placed by automatic annotation (unreviewed entries).

Other members. Genes: C7456_104285 (A0A316I9L4), C7456_104284 (A0A316IAU0)

Pathway: poly-(R)-3-hydroxybutanoate biosynthesis (biopolymer metabolism) in Fulvimonas soli.
